Acarbose and validamycin biosynthesis - Rothia terrae
KEGG pathway rter00525
Organism: Rothia terrae (Prokaryotes > Bacteria > Actinomycetota > Rothia)
Genes are placed on KEGG's reference pathway by orthology. The organism may not use every step.
Class: Metabolism > Biosynthesis of other secondary metabolites

[Reactions]
  D-Glucose 1-phosphate => dTDP-glucose. dTTP + D-Glucose 1-phosphate <=> Diphosphate + dTDP-glucose (R02328, EC 2.7.7.24). Catalysed by glucose-1-phosphate thymidylyltransferase: rfbA (IDM49_08815).
  dTDP-glucose => dTDP-4-oxo-6-deoxy-D-glucose. dTDP-glucose <=> dTDP-4-oxo-6-deoxy-D-glucose + H2O (R06513, EC 4.2.1.46). Catalysed by dTDP-glucose 4,6-dehydratase: rfbB (IDM49_08810).
